Nutrient uptake > metal homeostasis > iron > chelation-based strategy uptake > phytosiderophore biosynthesis > nicotianamine synthase
Dioscorea dumetorum, MapMan bin assignment (PLAZA 5.0)

Identifier: 25.4.2.2.1.1
Parent bin: Nutrient uptake > metal homeostasis > iron > chelation-based strategy uptake > phytosiderophore biosynthesis

Genes assigned to this bin (1):
- DDU256G0020
